# Fructose and mannose metabolism - Microbacterium schleiferi
KEGG pathway msf00051
Organism: Microbacterium schleiferi (Prokaryotes > Bacteria > Actinomycetota > Microbacterium)
Derived from the reference map by orthology, which does not show that the pathway is active here.
Class: Metabolism > Carbohydrate metabolism

## Reactions
D-Mannose 1-phosphate => GDP-mannose. GTP + D-Mannose 1-phosphate <=> Diphosphate + GDP-mannose (R00885, EC 2.7.7.13). Catalysed by mannose-1-phosphate guanylyltransferase: IT882_03490.
D-Fructose => D-Fructose 6-phosphate. ATP + D-Fructose <=> ADP + D-Fructose 6-phosphate (R00760, EC 2.7.1.4). Catalysed by fructokinase: IT882_12910.
D-Fructose 6-phosphate => D-Fructose 1,6-bisphosphate. ATP + D-Fructose 6-phosphate <=> ADP + D-Fructose 1,6-bisphosphate (R00756, EC 2.7.1.11). Catalysed by ATP-dependent phosphofructokinase / diphosphate-dependent phosphofructokinase: IT882_04770.
D-Fructose 1,6-bisphosphate => D-Fructose 6-phosphate. D-Fructose 1,6-bisphosphate + H2O <=> D-Fructose 6-phosphate + Orthophosphate (R00762, EC 3.1.3.11). Catalysed by fructose-1,6-bisphosphatase II: glpX (IT882_10680).
D-Fructose 6-phosphate <=> D-Fructose 1,6-bisphosphate. Diphosphate + D-Fructose 6-phosphate <=> Orthophosphate + D-Fructose 1,6-bisphosphate (R00764, EC 2.7.1.90). Catalysed by ATP-dependent phosphofructokinase / diphosphate-dependent phosphofructokinase: IT882_04770.
D-Fructose 1,6-bisphosphate <=> D-Glyceraldehyde 3-phosphate. D-Fructose 1,6-bisphosphate <=> Glycerone phosphate + D-Glyceraldehyde 3-phosphate (R01068, EC 4.1.2.13). Catalysed by fructose-bisphosphate aldolase, class II: fbaA (IT882_10690).
D-Glyceraldehyde 3-phosphate <=> Glycerone phosphate (R01015, EC 5.3.1.1). Catalysed by triosephosphate isomerase (TIM): IT882_07065.
D-Fructose 1-phosphate <=> Glycerone phosphate + D-Glyceraldehyde (R02568, EC 4.1.2.13). Catalysed by fructose-bisphosphate aldolase, class II: fbaA.
D-Fructose => D-Fructose 1-phosphate. Protein N(pi)-phospho-L-histidine + D-Fructose <=> Protein histidine + D-Fructose 1-phosphate (R03232, EC 2.7.1.202). Catalysed by fructose PTS system EIIBC or EIIC component: IT882_04890.
L-Rhamnose <=> L-Rhamnulose (R02437, EC 5.3.1.14). Catalysed by L-rhamnose isomerase / sugar isomerase: rhaI (IT882_01500).
L-Rhamnulose => L-Rhamnulose 1-phosphate. ATP + L-Rhamnulose <=> ADP + L-Rhamnulose 1-phosphate (R03014, EC 2.7.1.5). Catalysed by rhamnulokinase: IT882_01490.
L-Rhamnulose 1-phosphate => (S)-Lactaldehyde + Glycerone phosphate. L-Rhamnulose 1-phosphate <=> Glycerone phosphate + (S)-Lactaldehyde (R02263, EC 4.1.2.19). Catalysed by rhamnulose-1-phosphate aldolase: IT882_14285.
D-Sorbitol <=> D-Fructose. D-Sorbitol + NAD+ <=> D-Fructose + NADH + H+ (R00875, EC 1.1.1.14). Catalysed by L-iditol 2-dehydrogenase: IT882_14770.
alpha-D-Glucose <=> D-Fructose (R00878, EC 5.3.1.5). Catalysed by xylose isomerase: IT882_01585.
D-Sorbitol => alpha-D-Glucose. D-Sorbitol + Oxygen <=> alpha-D-Glucose + Hydrogen peroxide (R11620, EC 1.1.3.41). Catalysed by alditol oxidase: IT882_14350.
D-Allose 6-phosphate <=> D-Allulose 6-phosphate (R09030, EC 5.3.1.6). Catalysed by ribose 5-phosphate isomerase B: IT882_08760.
D-Mannitol 1-phosphate <=> D-Fructose 6-phosphate. D-Mannitol 1-phosphate + NAD+ <=> D-Fructose 6-phosphate + NADH + H+ (R00758, EC 1.1.1.17). Catalysed by mannitol-1-phosphate 5-dehydrogenase: IT882_03565.
Mannitol => D-Mannitol 1-phosphate. Protein N(pi)-phospho-L-histidine + Mannitol <=> Protein histidine + D-Mannitol 1-phosphate (R02704, EC 2.7.1.197). Catalysed by mannitol PTS system EIIA component: IT882_03560; mannitol PTS system EIICBA or EIICB component: IT882_03555.
